purine ribonucleosides degradation in Saccharina japonica
Subsystem of 16bestgem Saccharina japonica, a genome-scale metabolic model of Saccharina japonica. It holds 6 reactions and 10 genes.

- adenosine + H2O + H+ → inosine + ammonium in the cytosol. adenosine deaminase, encoded by (SJ12082) or (SJ04837) or (SJ10996) or (SJ11075 and SJ17056 and SJ11072) or (SJ20035) or (SJ22508).
- inosine + phosphate ⇌ hypoxanthine + α-D-ribose-1-phosphate in the cytosol. inosine:orthophosphate ribosyltransferase, encoded by SJ03195.
- adenosine + phosphate ⇌ adenine + α-D-ribose-1-phosphate in the cytosol. Adenosine:orthophosphate ribosyltransferase, encoded by SJ03195.
- α-D-ribose-1-phosphate ⇌ D-ribose 5-phosphate in the cytosol. D-Ribose 1,5-phosphomutase, encoded by SJ05004.
- guanosine + phosphate ⇌ guanine + α-D-ribose-1-phosphate in the cytosol. guanosine:orthophosphate ribosyltransferase, encoded by SJ03195.
- xanthosine + phosphate ⇌ xanthine + α-D-ribose-1-phosphate in the cytosol. Xanthosine:orthophosphate ribosyltransferase, encoded by SJ03195.

Genes: SJ12082, SJ04837, SJ10996, SJ11075, SJ17056, SJ11072, SJ20035, SJ22508, SJ03195, SJ05004